Malonyl-CoA biosynthesis in Xenorhabdus szentirmaii DSM 16338

Class: Lipid metabolism. Proteins placed by automatic annotation (unreviewed entries).

Sub-pathway: malonyl-CoA from acetyl-CoA
Step 1 of 1: biotin carboxylase (EC 6.3.4.14). Genes: accC (XSR1_20277, W1IVF7)
  N(6)-biotinyl-L-lysyl-[protein] + hydrogencarbonate + ATP = N(6)-carboxybiotinyl-L-lysyl-[protein] + ADP + phosphate + H(+) [RHEA:13501]
Step 1 of 1: acetyl-CoA carboxytransferase (EC 2.1.3.15). Genes: accA (XSR1_20012, W1IUQ3), accD (XSR1_200014, W1IXF3)
  N(6)-carboxybiotinyl-L-lysyl-[protein] + acetyl-CoA = N(6)-biotinyl-L-lysyl-[protein] + malonyl-CoA [RHEA:54728]
